Degradation of flavonoids - Clostridium saccharobutylicum
KEGG pathway csb00946
Organism: Clostridium saccharobutylicum (Prokaryotes > Bacteria > Clostridia > Clostridium)
The steps and any description are KEGG's general ones. This genome's genes are matched to them by orthology.
Class: Metabolism > Biosynthesis of other secondary metabolites

## Reactions
Luteolin <=> Eriodictyol (R13069). Catalysed by flavone/flavonol reductase: CLSA_c24800, CLSA_c25700.
Apigenin <=> Naringenin (R13066). Catalysed by flavone/flavonol reductase: CLSA_c24800, CLSA_c25700.
Daidzin => Daidzein. Daidzin + H2O <=> Daidzein + beta-D-Glucose (R13051, EC 3.2.1.21). Catalysed by beta-glucosidase: bglB (CLSA_c18780), CLSA_c36750.
Genistin => Genistein. Genistin + H2O <=> Genistein + beta-D-Glucose (R13052, EC 3.2.1.21). Catalysed by beta-glucosidase: bglB, CLSA_c36750.
Isoquercitrin => Quercetin. Isoquercitrin + H2O <=> Quercetin + beta-D-Glucose (R13065, EC 3.2.1.21). Catalysed by beta-glucosidase: bglB, CLSA_c36750.
Quercetin <=> Taxifolin (R13067). Catalysed by flavone/flavonol reductase: CLSA_c24800, CLSA_c25700.
Naringenin 7-O-beta-D-glucoside => Naringenin. Naringenin 7-O-beta-D-glucoside + H2O <=> Naringenin + beta-D-Glucose (R13081, EC 3.2.1.21). Catalysed by beta-glucosidase: bglB, CLSA_c36750.
Kaempferol <=> Dihydrokaempferol (R13068). Catalysed by flavone/flavonol reductase: CLSA_c24800, CLSA_c25700.
